Organism: Rattus norvegicus (translated from human by orthology)
Evidence: text mining, prediction, high-throughput screens or automatic expansion of pathway diagrams; not curated as such by hand

Text-mined or predicted regulation:
1. Transcription factors without a cited paper, each regulates transcription of [this gene product]: A0A8I5ZMQ8, Fos, Foxp1, Hnf4a, Prdm14, Tfap2c [PAZAR, DoRothEA confidence D]; Ets1 [HOCOMOCO, PAZAR, DoRothEA confidence C]

Target: Rabl2
Identifier: A0A0G2QC52